External stimuli response > pathogen > defense mechanisms > pathogen polygalacturonase inhibitor (PGIP)
Aegilops tauschii, MapMan bin assignment (PLAZA 5.0)

Identifier: 26.9.3.4
Parent bin: External stimuli response > pathogen > defense mechanisms

Genes assigned to this bin (9):
- AET1Gv20030600
- AET2Gv20419200
- AET2Gv21037600
- AET3Gv21017300
- AET3Gv21017400
- AET3Gv21017800
- AET3Gv21018000
- AET5Gv20625200
- AET7Gv20503300
